Organism: Tenacibaculum holothuriorum. Proteins placed by automatic annotation (unreviewed entries).

Sub-pathway: 1,4-dihydroxy-2-naphthoate from chorismate
Step 2 of 7: 2-succinyl-5-enolpyruvyl-6-hydroxy-3-cyclohexene-1-carboxylic-acid synthase (EC 2.2.1.9). Genes: menD (WH52_06550, A0A1Y2PD54)
  isochorismate + 2-oxoglutarate + H(+) = 5-enolpyruvoyl-6-hydroxy-2-succinyl-cyclohex-3-ene-1-carboxylate + CO2 [RHEA:25593]
Step 6 of 7: 1,4-dihydroxy-2-naphthoyl-CoA synthase (EC 4.1.3.36). Genes: menB (WH52_06535, A0A1Y2PD77)
  2-succinylbenzoyl-CoA + H(+) = 1,4-dihydroxy-2-naphthoyl-CoA + H2O [RHEA:26562]

Pathway: 1,4-dihydroxy-2-naphthoate biosynthesis (quinol/quinone metabolism) in Tenacibaculum holothuriorum.
